A KEGG organism pathway
Organism: Fictibacillus enclensis (Prokaryotes > Bacteria > Bacilli > Fictibacillus)
Genes are placed on KEGG's reference pathway by orthology. The organism may not use every step.
Only part of this genome's gene assignments is listed here.

Genes
  cysE (QNH15_00595): serine O-acetyltransferase [K00640; EC 2.3.1.30]

This pathway is Exopolysaccharide biosynthesis - Fictibacillus enclensis.
KEGG pathway fec00543
Class: Metabolism > Glycan biosynthesis and metabolism

Extracellular polysaccharides or exopolysaccharides (EPS) are diverse macromolecules synthesized by microorganisms and secreted into the surrounding environment. Major parts of biofilms for bacterial communities are formed by exopolysaccharides, such as colonic acid, alginate, Psl polysaccharide, poly-N-acetyl-glucosamine and vibrio polysaccharide. Other examples of EPSs include amylovoran and stewartan in plant-pathogenic bacteria, as well as industrially used xanthan.
